A KEGG organism pathway
Organism: Bradyrhizobium guangzhouense (Prokaryotes > Bacteria > Alphaproteobacteria > Bradyrhizobium)
Projected from a reference pathway through KEGG orthologs, so not all of it need apply to this organism.
Only part of this genome's gene assignments is listed here.

Interactions and regulation (reference wiring, genes placed by orthology):
Key: -> activation, -| inhibition, => induced expression, =| repressed expression, --- binding, -+- dissociation, ..> indirect effect, -/- lost interaction, ... state change.
XH91_03165 [cheA]/XH91_27840 [cheA]/XH91_28800 [cheA] -> XH91_27810 [cheB]/XH91_28785 [cheB] (phosphorylation)
XH91_27810 [cheB]/XH91_28785 [cheB] -> XH91_07195 [mcp] group (XH91_07195 [mcp], XH91_27820 [mcp], XH91_29195 [mcp], XH91_32290 [mcp]) (demethylation, inhibition)
XH91_07195 [mcp] group -> the complex of XH91_27825 [cheW] + XH91_03165 [cheA]/XH91_27840 [cheA]/XH91_28800 [cheA]
XH91_03180 [cheR]/XH91_27815 [cheR]/XH91_28780 [cheR] -> XH91_07195 [mcp] group (methylation, inhibition)
D-Ribose -> XH91_16515 [rbsB]

Genes:
XH91_03180: chemotaxis protein CheR [K00575; EC 2.1.1.80]
XH91_27815: chemotaxis protein CheR [K00575; EC 2.1.1.80]
XH91_28780: chemotaxis protein CheR [K00575; EC 2.1.1.80]
XH91_07460: flagellar motor switch protein FliG [K02410]
XH91_07800: flagellar motor switch protein FliG [K02410]
XH91_07195: chemotaxis protein [K03406]
XH91_27820: methyl-accepting chemotaxis protein [K03406]
XH91_29195: chemotaxis protein [K03406]
XH91_32290: methyl-accepting chemotaxis protein [K03406]
XH91_03165: hybrid sensor histidine kinase/response regulator [K03407; EC 2.7.13.3]
XH91_27840: chemotaxis protein CheA [K03407; EC 2.7.13.3]
XH91_28800: hybrid sensor histidine kinase/response regulator [K03407; EC 2.7.13.3]
XH91_27825: chemotaxis protein CheW [K03408]
XH91_27810: chemotaxis response regulator protein-glutamate methylesterase [K03412; EC 3.1.1.61, 3.5.1.44]
XH91_28785: chemotaxis response regulator protein-glutamate methylesterase [K03412; EC 3.1.1.61, 3.5.1.44]
XH91_16515: ABC transporter substrate-binding protein [K10439]

This pathway is Bacterial chemotaxis - Bradyrhizobium guangzhouense.
KEGG pathway bgz02030
Class: Cellular Processes > Cell motility

Chemotaxis is the process by which cells sense chemical gradients in their environment and then move towards more favorable conditions. In chemotaxis, events at the receptors control autophosphorylation of the CheA histidine kinase, and the phosphohistidine is the substrate for the response regulator CheY, which catalyzes the transfer of the phosphoryl group to a conserved aspartate. The resulting CheY-P can interact with the switch mechanism in the motor. This interaction causes a change in behavior, such as in direction or speed of rotation of flagella.
